Lipid metabolism > glycerolipid biosynthesis > phosphatidylethanolamine > mitochondrial phosphatidylserine decarboxylation pathway > phosphatidylserine-transfer-dependent route > UPS2-Mdm35 phospholipid transfer complex
Brassica napus, MapMan bin assignment (PLAZA 5.0)

Identifier: 5.2.4.3.1.1
Parent bin: Lipid metabolism > glycerolipid biosynthesis > phosphatidylethanolamine > mitochondrial phosphatidylserine decarboxylation pathway > phosphatidylserine-transfer-dependent route
Child terms with annotated genes: Lipid metabolism > glycerolipid biosynthesis > phosphatidylethanolamine > mitochondrial phosphatidylserine decarboxylation pathway > phosphatidylserine-transfer-dependent route > UPS2-Mdm35 phospholipid transfer complex > component UPS2 (4); Lipid metabolism > glycerolipid biosynthesis > phosphatidylethanolamine > mitochondrial phosphatidylserine decarboxylation pathway > phosphatidylserine-transfer-dependent route > UPS2-Mdm35 phospholipid transfer complex > component Mdm35 (4)

Lipid metabolism > glycerolipid biosynthesis > phosphatidylethanolamine > mitochondrial phosphatidylserine decarboxylation pathway > phosphatidylserine-transfer-dependent route > UPS2-Mdm35 phospholipid transfer complex > component UPS2 (4):
- A10p25130
- C02p05880
- C09p64030
- A02p01670

Lipid metabolism > glycerolipid biosynthesis > phosphatidylethanolamine > mitochondrial phosphatidylserine decarboxylation pathway > phosphatidylserine-transfer-dependent route > UPS2-Mdm35 phospholipid transfer complex > component Mdm35 (4):
A08p17770 C01p05580 C03p86820 A01p05100
